N(7)-methylguanine-tRNA biosynthesis in Streptomyces oceani

Class: tRNA modification. Proteins placed by automatic annotation (unreviewed entries).

Member: tRNA (guanine(46)-N(7))-methyltransferase (EC 2.1.1.33). Genes: trmB (AN216_00030, A0A1E7KSA8)
  guanosine(46) in tRNA + S-adenosyl-L-methionine = N(7)-methylguanosine(46) in tRNA + S-adenosyl-L-homocysteine [RHEA:42708]
